Organism: Escherichia coli Nissle 1917
Source: ECOL316435-WGSCyc 22.0 (computationally predicted pathway/genome database)

Reaction steps:
1. (S)-malate + a quinone => oxaloacetate + a quinol (EC 1.1.5.4)
   enzyme: Malate:quinone oxidoreductase, encoded by GNBM-209
   follows step 9
2. oxaloacetate + acetyl-CoA + H2O => H+ + citrate + coenzyme A (EC 2.3.3.1)
   enzyme: Citrate synthase (si), encoded by GNBM-1797
   follows step 10
3. citrate => cis-aconitate + H2O (EC 4.2.1.3)
   enzyme: aconitate hydratase, encoded by GNBM-2557
   enzyme: Aconitate hydratase 2, encoded by GNBM-3740
4. cis-aconitate + H2O => D-threo-isocitrate (EC 4.2.1.3)
   enzyme: Aconitate hydratase 2, encoded by GNBM-3740
   enzyme: aconitate hydratase, encoded by GNBM-2557
5. D-threo-isocitrate + NADP+ => 2-oxoglutarate + CO2 + NADPH (EC 1.1.1.42)
   enzyme: Isocitrate dehydrogenase [NADP], encoded by GNBM-2422, GNBM-3862
6. 2-oxoglutarate + coenzyme A + NAD+ => succinyl-CoA + CO2 + NADH (EC 1.2.1.105)
   no enzyme is linked to this step in the database
7. succinyl-CoA + ADP + phosphate <=> succinate + coenzyme A + ATP (EC 6.2.1.5)
   enzyme: Succinyl-CoA ligase [ADP-forming] alpha chain, encoded by GNBM-1806, GNBM-3796
   enzyme: Succinyl-CoA ligase [ADP-forming] beta chain, encoded by GNBM-3797, GNBM-1805
8. a ubiquinone + succinate [in] => an ubiquinol + fumarate [in] (EC 1.3.5.1)
   enzyme: Succinate dehydrogenase cytochrome b-556 subunit, encoded by GNBM-1799
9. fumarate + H2O <=> (S)-malate (EC 4.2.1.2)
   enzyme: Fumarate hydratase class II, encoded by GNBM-641
   enzyme: Fumarate hydratase class I, anaerobic, encoded by GNBM-2692
   enzyme: Fumarate hydratase class I, aerobic, encoded by GNBM-642
10. (S)-malate + NAD+ <=> H+ + oxaloacetate + NADH (EC 1.1.1.37)
   enzyme: Malate dehydrogenase, encoded by GNBM-3794, GNBM-1434, GNBM-1882, GNBM-1213
11. D-threo-isocitrate => glyoxylate + succinate (EC 4.1.3.1)
   enzyme: Isocitrate lyase, encoded by GNBM-3855
   follows step 4
12. acetyl-CoA + H2O + glyoxylate => H+ + (S)-malate + coenzyme A (EC 2.3.3.9)
   enzyme: Malate synthase G, encoded by GNBM-1163
   enzyme: Malate synthase, encoded by GNBM-3856

Genes (21): GNBM-209, GNBM-1797, GNBM-2557, GNBM-3740, GNBM-2422, GNBM-3862, GNBM-1806, GNBM-3796, GNBM-3797, GNBM-1805, GNBM-1799, GNBM-641, GNBM-2692, GNBM-642, GNBM-3794, GNBM-1434, GNBM-1882, GNBM-1213, GNBM-3855, GNBM-1163, GNBM-3856

Pathway name: superpathway of glyoxylate bypass and TCA

Identifier: TCA-GLYOX-BYPASS
Pathway class: TCA cycle
Sub-pathways: TCA cycle I (prokaryotic); glyoxylate cycle
Linked pathways: acetyl-CoA -> Fatty Acids Degradation -> pyruvate decarboxylation to acetyl CoA
Evidence: computational
